# Citrate cycle (TCA cycle) - Bradyrhizobium amphicarpaeae
KEGG pathway brq00020
Organism: Bradyrhizobium amphicarpaeae (Prokaryotes > Bacteria > Alphaproteobacteria > Bradyrhizobium)
Projected from a reference pathway through KEGG orthologs, so not all of it need apply to this organism.
Class: Metabolism > Carbohydrate metabolism

The citrate cycle (TCA cycle, Krebs cycle) is an important aerobic pathway for the final steps of the oxidation of carbohydrates and fatty acids. The cycle starts with acetyl-CoA, the activated form of acetate, derived from glycolysis and pyruvate oxidation for carbohydrates and from beta oxidation of fatty acids. The two-carbon acetyl group in acetyl-CoA is transferred to the four-carbon compound of oxaloacetate to form the six-carbon compound of citrate. In a series of reactions two carbons in citrate are oxidized to CO2 and the reaction pathway supplies NADH for use in the oxidative phosphorylation and other metabolic processes. The pathway also supplies important precursor metabolites including 2-oxoglutarate. At the end of the cycle the remaining four-carbon part is transformed back to oxaloacetate. According to the genome sequence data, many organisms seem to lack genes for the full cycle, but contain genes for specific segments.

## Citrate cycle (TCA cycle, Krebs cycle) (module M00009, complete in this genome)
Step 1: Acetyl-CoA + Oxaloacetate <=> Citrate. Citrate + CoA <=> Acetyl-CoA + H2O + Oxaloacetate (R00351, EC 2.3.3.1). Catalysed by citrate synthase: CIT40_01490, CIT40_01495, gltA (CIT40_16590).
Step 2: Citrate <=> Isocitrate. Citrate <=> cis-Aconitate + H2O (R01325, EC 4.2.1.3). Catalysed by aconitate hydratase: acnA (CIT40_00075). Then: Isocitrate <=> cis-Aconitate + H2O (R01900, EC 4.2.1.3). Catalysed by aconitate hydratase: acnA. Alternatively: Citrate <=> Isocitrate (R01324, EC 4.2.1.3). Catalysed by aconitate hydratase: acnA.
Step 3: Isocitrate => 2-Oxoglutarate. Isocitrate + NADP+ <=> Oxalosuccinate + NADPH + H+ (R01899, EC 1.1.1.42). Catalysed by isocitrate dehydrogenase: CIT40_20755. Then: Oxalosuccinate <=> 2-Oxoglutarate + CO2 (R00268, EC 1.1.1.42). Catalysed by isocitrate dehydrogenase: CIT40_20755. Alternatively: Isocitrate + NADP+ <=> 2-Oxoglutarate + CO2 + NADPH + H+ (R00267, EC 1.1.1.42). Catalysed by isocitrate dehydrogenase: CIT40_20755.
Step 4: 2-Oxoglutarate + Enzyme N6-(lipoyl)lysine => [Dihydrolipoyllysine-residue succinyltransferase] S-succinyldihydrolipoyllysine. 2-Oxoglutarate + Thiamin diphosphate <=> 3-Carboxy-1-hydroxypropyl-ThPP + CO2 (R00621, EC 1.2.4.2). Catalysed by 2-oxoglutarate dehydrogenase E1 component: CIT40_00155. Then: 3-Carboxy-1-hydroxypropyl-ThPP + Enzyme N6-(lipoyl)lysine <=> [Dihydrolipoyllysine-residue succinyltransferase] S-succinyldihydrolipoyllysine + Thiamin diphosphate (R03316, EC 1.2.4.2). Catalysed by 2-oxoglutarate dehydrogenase E1 component: CIT40_00155. Alternatively: 2-Oxoglutarate + Enzyme N6-(lipoyl)lysine <=> [Dihydrolipoyllysine-residue succinyltransferase] S-succinyldihydrolipoyllysine + CO2 (R01700, EC 1.2.4.2). Catalysed by 2-oxoglutarate dehydrogenase E1 component: CIT40_00155.
Step 5: [Dihydrolipoyllysine-residue succinyltransferase] S-succinyldihydrolipoyllysine <=> Succinyl-CoA + Enzyme N6-(dihydrolipoyl)lysine. Succinyl-CoA + Enzyme N6-(dihydrolipoyl)lysine <=> CoA + [Dihydrolipoyllysine-residue succinyltransferase] S-succinyldihydrolipoyllysine (R02570, EC 2.3.1.61). Catalysed by 2-oxoglutarate dehydrogenase E2 component (dihydrolipoamide succinyltransferase): odhB (CIT40_00160).
Step 6: Enzyme N6-(dihydrolipoyl)lysine <=> Enzyme N6-(lipoyl)lysine. Enzyme N6-(dihydrolipoyl)lysine + NAD+ <=> Enzyme N6-(lipoyl)lysine + NADH + H+ (R07618, EC 1.8.1.4). Catalysed by dihydrolipoyl dehydrogenase: lpdA (CIT40_00170), lpdA (CIT40_16370).
Alternative to steps 4-5: 2-Oxoglutarate <=> Succinyl-CoA. 2 Reduced ferredoxin + Succinyl-CoA + CO2 + 2 H+ <=> 2 Oxidized ferredoxin + 2-Oxoglutarate + CoA (R01197, EC 1.2.7.11, 1.2.7.3). Catalysed by 2-oxoglutarate/2-oxoacid ferredoxin oxidoreductase subunit alpha: CIT40_25560; 2-oxoglutarate/2-oxoacid ferredoxin oxidoreductase subunit beta: CIT40_25570.
Step 7: Succinyl-CoA <=> Succinate. ATP + Succinate + CoA <=> ADP + Orthophosphate + Succinyl-CoA (R00405, EC 6.2.1.5). Catalysed by succinyl-CoA synthetase alpha subunit: sucD (CIT40_00150); succinyl-CoA synthetase beta subunit: sucC (CIT40_00135).
Step 8: Succinate <=> Fumarate. Quinone + Succinate <=> Hydroquinone + Fumarate (R02164, EC 1.3.5.1). Catalysed by succinate dehydrogenase flavoprotein subunit: sdhA (CIT40_32885); succinate dehydrogenase iron-sulfur subunit: CIT40_32880; succinate dehydrogenase cytochrome b subunit: sdhC (CIT40_32895); succinate dehydrogenase membrane anchor subunit: sdhD (CIT40_32890).
Step 9: Fumarate <=> (S)-Malate. (S)-Malate <=> Fumarate + H2O (R01082, EC 4.2.1.2). Catalysed by fumarate hydratase, class I: CIT40_21010; fumarate hydratase, class II: fumC (CIT40_24445).
Step 10: (S)-Malate <=> Oxaloacetate. (S)-Malate + NAD+ <=> Oxaloacetate + NADH + H+ (R00342, EC 1.1.1.37). Catalysed by malate dehydrogenase: mdh (CIT40_00130).

## Pyruvate oxidation, pyruvate => acetyl-CoA (module M00307, complete in this genome)
Step 1: Pyruvate + Thiamin diphosphate => 2-(alpha-Hydroxyethyl)thiamine diphosphate. Pyruvate + Thiamin diphosphate <=> 2-(alpha-Hydroxyethyl)thiamine diphosphate + CO2 (R00014, EC 1.2.4.1). Catalysed by pyruvate dehydrogenase E1 component subunit alpha: pdhA (CIT40_16400); pyruvate dehydrogenase E1 component subunit beta: CIT40_16395; pyruvate dehydrogenase E1 component: CIT40_08590.
Step 2: 2-(alpha-Hydroxyethyl)thiamine diphosphate + Enzyme N6-(lipoyl)lysine <=> [Dihydrolipoyllysine-residue acetyltransferase] S-acetyldihydrolipoyllysine + Thiamin diphosphate (R03270, EC 1.2.4.1). Catalysed by pyruvate dehydrogenase E1 component subunit alpha: pdhA; pyruvate dehydrogenase E1 component subunit beta: CIT40_16395; pyruvate dehydrogenase E1 component: CIT40_08590.
Step 3: [Dihydrolipoyllysine-residue acetyltransferase] S-acetyldihydrolipoyllysine <=> Acetyl-CoA + Enzyme N6-(dihydrolipoyl)lysine. Acetyl-CoA + Enzyme N6-(dihydrolipoyl)lysine <=> CoA + [Dihydrolipoyllysine-residue acetyltransferase] S-acetyldihydrolipoyllysine (R02569, EC 2.3.1.12). Catalysed by pyruvate dehydrogenase E2 component (dihydrolipoyllysine-residue acetyltransferase): CIT40_16380.
Alternative to steps 1-3: Pyruvate => Acetyl-CoA. Pyruvate + CoA + NAD+ <=> Acetyl-CoA + CO2 + NADH + H+ (R00209, EC 1.2.1.104). Catalysed by pyruvate dehydrogenase E1 component subunit alpha: pdhA; pyruvate dehydrogenase E1 component subunit beta: CIT40_16395; pyruvate dehydrogenase E1 component: CIT40_08590; dihydrolipoyl dehydrogenase: lpdA; pyruvate dehydrogenase E2 component (dihydrolipoyllysine-residue acetyltransferase): CIT40_16380. Alternatively: 2 Reduced ferredoxin + Acetyl-CoA + CO2 + 2 H+ <=> 2 Oxidized ferredoxin + Pyruvate + CoA (R01196, EC 1.2.7.11). Catalysed by 2-oxoglutarate/2-oxoacid ferredoxin oxidoreductase subunit alpha: CIT40_25560; 2-oxoglutarate/2-oxoacid ferredoxin oxidoreductase subunit beta: CIT40_25570.
Step 4: Enzyme N6-(dihydrolipoyl)lysine <=> Enzyme N6-(lipoyl)lysine. Reaction R07618 (lpdA), as in step 6 of module M00009.

## Further reactions
Oxaloacetate => Phosphoenolpyruvate. ATP + Oxaloacetate <=> ADP + Phosphoenolpyruvate + CO2 (R00341, EC 4.1.1.49). Catalysed by phosphoenolpyruvate carboxykinase (ATP): CIT40_02120.

## Compounds on the reference map, across all species
Pyruvate; Acetyl-CoA; 2-Oxoglutarate; Oxaloacetate; Succinate; Thiamin diphosphate; Phosphoenolpyruvate; Succinyl-CoA; Fumarate; (S)-Malate; Citrate; Isocitrate; cis-Aconitate; 2-(alpha-Hydroxyethyl)thiamine diphosphate; Oxalosuccinate; 3-Carboxy-1-hydroxypropyl-ThPP; Enzyme N6-(lipoyl)lysine; Enzyme N6-(dihydrolipoyl)lysine; [Dihydrolipoyllysine-residue succinyltransferase] S-succinyldihydrolipoyllysine; [Dihydrolipoyllysine-residue acetyltransferase] S-acetyldihydrolipoyllysine

## Modules complete in this genome
Citrate cycle, first carbon oxidation, oxaloacetate => 2-oxoglutarate (M00010)
Citrate cycle, second carbon oxidation, 2-oxoglutarate => oxaloacetate (M00011)
Gluconeogenesis, oxaloacetate => fructose-6P (M00003)
Citrate cycle (TCA cycle, Krebs cycle) (M00009)
Pyruvate oxidation, pyruvate => acetyl-CoA (M00307)

## Related pathways
Glycolysis / Gluconeogenesis; Ascorbate and aldarate metabolism; Fatty acid biosynthesis; Fatty acid degradation; Oxidative phosphorylation; Arginine biosynthesis; Alanine, aspartate and glutamate metabolism; Valine, leucine and isoleucine degradation; Tyrosine metabolism; D-Amino acid metabolism; Glyoxylate and dicarboxylate metabolism
